Organism: Anaerolinea thermophila UNI-1, genome GCF_000199675.1 (Chloroflexota); 1 of 8 orthologous groups of one pathway present.

- CysK, Cysteine synthase (COG0031; EC 2.5.1.47): ANT_RS01955 (WP_013558822.1, 312 aa), ANT_RS02310 (WP_013558895.1, 488 aa)
Not found in this genome: CysN (COG2895), MET3 (COG2046), CysC (COG0529), CysH (COG0175), CysJ (COG0369), CysI (COG0155), CysE (COG1045)

Pathway or system: Cysteine biosynthesis.
